Pathway: Sulfur relay system - Perca fluviatilis (European perch)
KEGG pathway pflt04122
Organism: Perca fluviatilis (European perch) (Eukaryotes > Animals > Fishes > other Teleostei)
The steps and any description are KEGG's general ones. This genome's genes are matched to them by orthology.
Only part of this genome's gene assignments is listed here.
Class: Genetic Information Processing > Folding, sorting and degradation

Interactions and regulation (reference wiring, genes placed by orthology):
* Key: -> activation, -| inhibition, => induced expression, =| repressed expression, --- binding, -+- dissociation, ..> indirect effect, -/- lost interaction, ... state change.
* urm1 -> mocs3

Genes:
* mocs3 (120549071): adenylyltransferase and sulfurtransferase [K11996; EC 2.7.7.80, 2.8.1.11]
* urm1 (120546069): ubiquitin related modifier 1 [K12161]
* ctu1 (120561392): cytoplasmic tRNA 2-thiolation protein 1 [K14168; EC 2.7.7.-]
